A KEGG organism pathway
Organism: Pseudomonas rhizophila (Prokaryotes > Bacteria > other Gammaproteobacteria > Pseudomonas)
The steps and any description are KEGG's general ones. This genome's genes are matched to them by orthology.

Interactions and regulation (reference wiring, genes placed by orthology)
* CRX69_13585 [qseC]/CRX69_20775 [qseC] activates CRX69_13580 [qseB]/CRX69_20780 [qseB] and CRX69_13140 [kdpE] by phosphorylation.
* CRX69_23760 [crp]/CRX69_01945 [crp]/CRX69_12065 [crp] induces expression of CRX69_26475 [zur].

Genes
* CRX69_02170: RNA chaperone Hfq [K03666]
* CRX69_23790: anthranilate synthase component I [K01657; EC 4.1.3.27]
* CRX69_23780: aminodeoxychorismate/anthranilate synthase component II [K01658; EC 4.1.3.27]
* CRX69_13240: 3-deoxy-7-phosphoheptulonate synthase [K01626; EC 2.5.1.54]
* CRX69_13320: 3-deoxy-7-phosphoheptulonate synthase class II [K01626; EC 2.5.1.54]
* CRX69_19445: 3-deoxy-7-phosphoheptulonate synthase [K01626; EC 2.5.1.54]
* CRX69_13585: two-component sensor histidine kinase [K07645; EC 2.7.13.3]
* CRX69_20775: two-component sensor histidine kinase [K07645; EC 2.7.13.3]
* CRX69_13580: DNA-binding response regulator [K07666]
* CRX69_20780: DNA-binding response regulator [K07666]
* CRX69_13140: DNA-binding response regulator [K07667]
* CRX69_23825: spermidine/putrescine ABC transporter substrate-binding protein [K02055]
* CRX69_06585: ABC transporter substrate-binding protein [K02055]
* CRX69_14970: spermidine/putrescine ABC transporter substrate-binding protein [K02055]
* CRX69_16995: spermidine/putrescine ABC transporter substrate-binding protein [K02055]
* CRX69_17570: ABC transporter substrate-binding protein [K02055]
* CRX69_18795: ABC transporter substrate-binding protein [K02055]
* CRX69_23810: ABC transporter permease [K02053]
* CRX69_06565: ABC transporter permease [K02053]
* CRX69_14990: ABC transporter permease [K02053]
* CRX69_17560: ABC transporter permease [K02053]
* CRX69_18805: polyamine ABC transporter permease [K02053]
* CRX69_23815: ABC transporter permease [K02054]
* CRX69_06570: ABC transporter permease [K02054]
* CRX69_14995: ABC transporter permease [K02054]
* CRX69_18800: ABC transporter permease [K02054]
* CRX69_23830: polyamine ABC transporter ATP-binding protein [K02052]
* CRX69_06560: spermidine/putrescine ABC transporter ATP-binding protein [K02052]
* CRX69_15000: Fe3+/spermidine/putrescine ABC transporter ATP-binding protein [K02052]
* CRX69_17555: ABC transporter ATP-binding protein [K02052]
* CRX69_18810: ABC transporter ATP-binding protein [K02052]
* CRX69_02330: branched chain amino acid ABC transporter substrate-binding protein [K01999]
* CRX69_04455: branched-chain amino acid ABC transporter substrate-binding protein [K01999]
* CRX69_02335: branched-chain amino acid ABC transporter permease [K01997]
* CRX69_04450: high-affinity branched-chain amino acid ABC transporter permease LivH [K01997]
* CRX69_02340: branched-chain amino acid ABC transporter permease [K01998]
* livM (CRX69_04445): high-affinity branched-chain amino acid ABC transporter permease LivM [K01998]
* CRX69_02345: ABC transporter ATP-binding protein [K01995]
* livG (CRX69_04440): ABC transporter ATP-binding protein [K01995]
* CRX69_02350: ABC transporter ATP-binding protein [K01996]
* CRX69_04435: ABC transporter ATP-binding protein [K01996]
* CRX69_12325: type I secretion target [K20276]
* CRX69_04675: long-chain fatty acid--CoA ligase [K01897; EC 6.2.1.3]
* CRX69_04680: long-chain fatty acid--CoA ligase [K01897; EC 6.2.1.3]
* CRX69_19535: hypothetical protein [K01897; EC 6.2.1.3]
* CRX69_10005: AMP-dependent synthetase [K01897; EC 6.2.1.3]
* CRX69_23760: cAMP-activated global transcriptional regulator CRP [K10914]
* CRX69_01945: Crp/Fnr family transcriptional regulator [K10914]
* CRX69_12065: cyclic nucleotide-binding domain-containing protein [K10914]
* CRX69_26475: transcriptional repressor [K09823]
* ribA (CRX69_07255): GTP cyclohydrolase II [K01497; EC 3.5.4.25]
* ribD (CRX69_07215): riboflavin biosynthesis protein RibD [K11752; EC 3.5.4.26, 1.1.1.193]
* CRX69_15185: EamA-like transporter family protein [K09936]
* CRX69_15190: EamA-like transporter family protein [K09936]
* CRX69_11500: AdeC/AdeK/OprM family multidrug efflux complex outer membrane factor [K18139]
* CRX69_02890: ABC transporter substrate-binding protein [K02035]
* CRX69_06470: ABC transporter substrate-binding protein [K02035]
* CRX69_15635: ABC transporter substrate-binding protein [K02035]
* CRX69_02895: ABC transporter permease [K02033]
* CRX69_06465: ABC transporter permease [K02033]
* CRX69_15640: ABC transporter permease [K02033]
* CRX69_02900: ABC transporter permease [K02034]
* CRX69_06460: ABC transporter permease [K02034]
* CRX69_15645: ABC transporter permease [K02034]
* CRX69_02905: ABC transporter ATP-binding protein [K02031]
* CRX69_06455: ABC transporter ATP-binding protein [K02031]
* CRX69_15650: ABC transporter ATP-binding protein [K02031]
* CRX69_02910: ABC transporter ATP-binding protein [K02032]
* CRX69_06450: ABC transporter ATP-binding protein [K02032]
* CRX69_26315: membrane protein insertase YidC [K03217]
* CRX69_23640: preprotein translocase subunit SecE [K03073]
* CRX69_08085: preprotein translocase subunit SecG [K03075]
* CRX69_07050: preprotein translocase subunit SecY [K03076]
* CRX69_03140: preprotein translocase subunit YajC [K03210]
* CRX69_09840: preprotein translocase subunit SecA [K03070; EC 7.4.2.8]
* CRX69_01020: signal recognition particle-docking protein FtsY [K03110]
* CRX69_24865: protein-export chaperone SecB [K03071]
* CRX69_03380: signal recognition particle protein [K03106; EC 3.6.5.4]

The pathway described above: Quorum sensing - Pseudomonas rhizophila
KEGG pathway prhz02024
Class: Cellular Processes > Cellular community - prokaryotes

Quorum sensing (QS) is a regulatory system that allows bacteria to share information about cell density and adjust gene expression accordingly. All QS bacteria produce and release chemical signal molecules called autoinducers (AIs) that increase in concentration as a function of cell density. The most commonly studied AIs belong to one of the following three categories: acylated homoserine lactones, also referred to as AI-1, used by Gram-negative bacteria; peptide signals, used by Gram-positive bacteria; and AI-2, used by both Gram-negative and Gram-positive bacteria. QS can be divided into at least 4 steps: production of AIs by the bacterial cell; release of AIs, either actively or passively, into the surrounding environment; recognition of AIs by specific receptors; and leading to changes in gene regulation once they exceed a threshold concentration. The processes controlled by QS include virulence, competence, conjugation, antibiotic production, motility, sporulation, and biofilm formation.
